Glycerol degradation via glycerol kinase pathway in Rostratula benghalensis

Class: Polyol metabolism. Proteins placed by automatic annotation (unreviewed entries).

Other members. Genes: Gk_0 (ROSBEN_R03337, A0A7L0CUJ0), Gk_1 (ROSBEN_R05646, A0A7L0CWX5)
